DNA replication in Hymenobacter mucosus

Class: Genetic information processing. Proteins placed by automatic annotation (unreviewed entries).

Member: ribonucleoside-diphosphate reductase (EC 1.17.4.1). Genes: SAMN06269173_103230 (A0A238WXE9)
  a 2'-deoxyribonucleoside 5'-diphosphate + [thioredoxin]-disulfide + H2O = a ribonucleoside 5'-diphosphate + [thioredoxin]-dithiol [RHEA:23252]
Other members. Genes: SAMN06269173_103233 (A0A238WXR9)
